L-phenylalanine biosynthesis in Brucella melitensis bv. 1 str. 16M

Class: Amino-acid biosynthesis. Proteins placed by automatic annotation (unreviewed entries).

Sub-pathway: phenylpyruvate from prephenate
Step 1 of 1: prephenate dehydratase (EC 4.2.1.51). Genes: BMEI1905 (Q8YEH3)
  prephenate + H(+) = 3-phenylpyruvate + CO2 + H2O [RHEA:21648]
